Malonyl-CoA biosynthesis in Magnaporthiopsis poae ATCC 64411

Class: Lipid metabolism. Proteins placed by automatic annotation (unreviewed entries).

Sub-pathway: malonyl-CoA from acetyl-CoA
Step 1 of 1: biotin carboxylase (EC 6.3.4.14); acetyl-CoA carboxylase (EC 6.4.1.2). Genes: MAPG_09266 (A0A0C4E9H8)
  N(6)-biotinyl-L-lysyl-[protein] + hydrogencarbonate + ATP = N(6)-carboxybiotinyl-L-lysyl-[protein] + ADP + phosphate + H(+) [RHEA:13501]
  hydrogencarbonate + acetyl-CoA + ATP = malonyl-CoA + ADP + phosphate + H(+) [RHEA:11308]
